Glyoxylate Metabolism in Azoarcus toluclasticus ATCC 700605 MF63
Subsystem of EMBL GEMs Azoarcus toluclasticus ATCC 700605 MF63, a genome-scale metabolic model of Azoarcus toluclasticus ATCC 700605 MF63. It holds 3 reactions and 2 genes.
The model file names no subsystems; reactions are grouped by the subsystem or pathway that their identifiers have in BiGG, VMH, KEGG or MetaCyc, so a group may be only a fragment of its pathway.

- 2 Glyoxylate + H+ → 2-Hydroxy-3-oxopropanoate + CO2 in the cytosol. Glyoxalate carboligase (EC 4.1.1.47), encoded by WP_018992729.1.
- Glyoxylate + H+ + Nicotinamide adenine dinucleotide - reduced → Glycolate + Nicotinamide adenine dinucleotide in the cytosol. Glycolate dehydrogenase (NAD) (EC 1.1.1.79), encoded by WP_018992531.1.
- Glyoxylate + H+ + Nicotinamide adenine dinucleotide phosphate - reduced → Glycolate + Nicotinamide adenine dinucleotide phosphate in the cytosol. Glycolate dehydrogenase (NADP) (EC 1.1.1.79), encoded by WP_018992531.1.

Genes: WP_018992729.1, WP_018992531.1